Pathway: Nitrotoluene degradation - Luteitalea pratensis
KEGG pathway abac00633
Organism: Luteitalea pratensis (Prokaryotes > Bacteria > Acidobacteriota > Luteitalea)
Genes are placed on KEGG's reference pathway by orthology. The organism may not use every step.
Class: Metabolism > Xenobiotics biodegradation and metabolism

[Reactions]
- Trinitrotoluene => 4-Hydroxylamino-2,6-dinitrotoluene. Trinitrotoluene + 2 NADPH + 2 H+ <=> 4-Hydroxylamino-2,6-dinitrotoluene + 2 NADP+ + H2O (R08014, EC 1.-.-.-). Catalysed by N-ethylmaleimide reductase: nemA (LuPra_01220).
- Trinitrotoluene => 4-Hydroxylamino-2,6-dinitrotoluene. Trinitrotoluene + 2 NADH + 2 H+ <=> 4-Hydroxylamino-2,6-dinitrotoluene + 2 NAD+ + H2O (R08017, EC 1.-.-.-). Catalysed by N-ethylmaleimide reductase: nemA.
- Trinitrotoluene => 2-Hydroxylamino-4,6-dinitrotoluene. Trinitrotoluene + 2 NADH + 2 H+ <=> 2-Hydroxylamino-4,6-dinitrotoluene + 2 NAD+ + H2O (R08042, EC 1.-.-.-). Catalysed by N-ethylmaleimide reductase: nemA.
